EMBL GEMs Bartonella taylorii 8TBB: Pyruvate metabolism
Organism: Bartonella taylorii 8TBB
5 reactions and 3 genes.
The model file names no subsystems; reactions are grouped by the subsystem or pathway that their identifiers have in BiGG, VMH, KEGG or MetaCyc, so a group may be only a fragment of its pathway.

1. Acetyl-CoA synthetase (ACS), EC 6.2.1.1
   Acetate + ATP + CoA => Acetyl-CoA + AMP + Diphosphate  (cytosol)
   Genes: WP_004857837.1

2. Lactate racemase (LacR), EC 5.1.2.1
   L-Lactate <=> D-Lactate  (cytosol)

3. Oxaloacetate decarboxylase (OAADC), EC 4.1.1.3
   H+ + Oxaloacetate => CO2 + Pyruvate  (cytosol)
   Genes: WP_004861107.1

4. Alcohol dehydrogenase  reverse rxn  acetaldehyde   ethanol (ALCD2ir), EC 1.1.1.71
   Acetaldehyde + H+ + NADH => Ethanol + NAD+  (cytosol)
   Genes: WP_004858926.1

5. Alcohol dehydrogenase (ethanol) (ALCD2x), EC 1.1.1.71
   Ethanol + NAD+ <=> Acetaldehyde + H+ + NADH  (cytosol)
   Genes: WP_004858926.1